Oxidoreductases: acting on the CH-NH group of donors (EC 1.5) in the metabolic network rhea_DICDI of Dictyostelium discoideum (Social amoeba)

- pyrroline-5-carboxylate reductase: L-proline + NADP(+) <=> (S)-1-pyrroline-5-carboxylate + NADPH + 2 H(+) [generic compartment 1]. Genes: DDB_G0288671 or DDB_G0269410. EC 1.5.1.2
- pyrroline-5-carboxylate reductase: L-proline + NAD(+) <=> NADH + (S)-1-pyrroline-5-carboxylate + 2 H(+) [generic compartment 1]. Genes: DDB_G0288671 or DDB_G0269410. EC 1.5.1.2
- sarcosine oxidasee (formaldehyde-forming): formaldehyde + glycine + H2O2 <=> sarcosine + O2 + H2O [generic compartment 1]. Genes: DDB_G0291301. EC 1.5.3.1
- L-pipecolate oxidase: L-pipecolate + O2 <=> H(+) + H2O2 + L-1-piperideine-6-carboxylate [generic compartment 1]. Genes: DDB_G0291301. EC 1.5.3.7
- saccharopine dehydrogenase (NADP(+), L-glutamate-forming): (S)-2-amino-6-oxohexanoate + NADPH + H(+) + L-glutamate <=> NADP(+) + L-saccharopine + H2O [generic compartment 1]. Genes: sdh. EC 1.5.1.10
- proline dehydrogenase: L-proline + a quinone <=> (S)-1-pyrroline-5-carboxylate + a quinol [generic compartment 1]. Genes: DDB_G0275669. EC 1.5.5.2
- electron-transferring-flavoprotein dehydrogenase: a ubiquinone + reduced [electron-transfer flavoprotein] <=> a ubiquinol + oxidized [electron-transfer flavoprotein] [generic compartment 1]. Genes: etfdh. EC 1.5.5.1
- methylenetetrahydrofolate dehydrogenase (NAD(+)): NADH + (6R)-5,10-methenyltetrahydrofolate <=> (6R)-5,10-methylene-5,6,7,8-tetrahydrofolate + NAD(+) [generic compartment 1]. Genes: thfA. EC 1.5.1.15
- 6,7-dihydropteridine reductase: NADP(+) + 5,6,7,8-tetrahydropteridine <=> NADPH + 6,7-dihydropteridine + H(+) [generic compartment 1]. Genes: qdpr. EC 1.5.1.34
- 6,7-dihydropteridine reductase: NADH + 6,7-dihydropteridine + H(+) <=> NAD(+) + 5,6,7,8-tetrahydropteridine [generic compartment 1]. Genes: qdpr. EC 1.5.1.34
